Pentose phosphate pathway in Neisseria weixii

Class: Carbohydrate degradation. Proteins placed by automatic annotation (unreviewed entries).

Sub-pathway: D-ribose 5-phosphate from D-ribulose 5-phosphate (non-oxidative stage)
Step 1 of 1: ribose-5-phosphate isomerase (EC 5.3.1.6). Genes: rpiA (EGK74_03745, A0A3N4N2K5)
  aldehydo-D-ribose 5-phosphate = D-ribulose 5-phosphate [RHEA:14657]

Sub-pathway: D-glyceraldehyde 3-phosphate and beta-D-fructose 6-phosphate from D-ribose 5-phosphate and D-xylulose 5-phosphate (non-oxidative stage)
Step 2 of 3: transaldolase (EC 2.2.1.2). Genes: tal (EGK74_12570, A0A3N4MNY0)
  D-sedoheptulose 7-phosphate + D-glyceraldehyde 3-phosphate = D-erythrose 4-phosphate + beta-D-fructose 6-phosphate [RHEA:17053]

Sub-pathway: D-ribulose 5-phosphate from D-glucose 6-phosphate (oxidative stage)
Step 1 of 3: glucose-6-phosphate dehydrogenase (NADP(+)) (EC 1.1.1.49); glucose-6-phosphate dehydrogenase [NAD(P)(+)] (EC 1.1.1.363). Genes: zwf (EGK74_05145, A0A3N4MYJ6)
  D-glucose 6-phosphate + NADP(+) = 6-phospho-D-glucono-1,5-lactone + NADPH + H(+) [RHEA:15841]
Step 2 of 3: 6-phosphogluconolactonase (EC 3.1.1.31). Genes: pgl (EGK74_05150, A0A3N4NCE2)
  6-phospho-D-glucono-1,5-lactone + H2O = 6-phospho-D-gluconate + H(+) [RHEA:12556]
Step 3 of 3: phosphogluconate dehydrogenase (NADP(+)-dependent, decarboxylating) (EC 1.1.1.44). Genes: gnd (EGK74_11285, A0A3N4MRG7)
  6-phospho-D-gluconate + NADP(+) = D-ribulose 5-phosphate + CO2 + NADPH [RHEA:10116]
